# Redox homeostasis > thiol-based redox regulation > methionine sulfoxide reductase activities > methionine S-enantiomer sulfoxide reductase (MsrA)

Organism: Solanum tuberosum
Source: MapMan bin assignment (PLAZA 5.0)

Genes assigned to this bin (3):
- LOC102585542 (peptide methionine sulfoxide reductase A5)
- LOC102601734 (peptide methionine sulfoxide reductase)
- PGSC0003DMG400021003

Identifier: 10.4.4.1
Parent bin: Redox homeostasis > thiol-based redox regulation > methionine sulfoxide reductase activities
